MapMan bin: Protein biosynthesis > translation initiation > Pre-Initiation Complex (PIC) module > eIF2 Met-tRNA binding factor activity > eIF2 Met-tRNA binding factor complex > eIF2-alpha component activity > component *(eIF2-alpha)
Species: Solanum tuberosum
Database: MapMan bin assignment (Mercator4 v7, UniTato)
Identifier: 17.3.1.2.1.1.1
Parent bin: Protein biosynthesis > translation initiation > Pre-Initiation Complex (PIC) module > eIF2 Met-tRNA binding factor activity > eIF2 Met-tRNA binding factor complex > eIF2-alpha component activity

Genes assigned to this bin (1):
- Soltu.DM.03G013270
